L-threonine biosynthesis in Vagococcus carniphilus

Class: Amino-acid biosynthesis. Proteins placed by automatic annotation (unreviewed entries).

Sub-pathway: L-threonine from L-aspartate
Step 1 of 5: aspartate kinase (EC 2.7.2.4). Genes: CBF28_01040 (A0A430B948)
  L-aspartate + ATP = 4-phospho-L-aspartate + ADP [RHEA:23776]
Step 2 of 5: aspartate-semialdehyde dehydrogenase (EC 1.2.1.11). Genes: asd (CBF28_08055, A0A430B3W8)
  L-aspartate 4-semialdehyde + phosphate + NADP(+) = 4-phospho-L-aspartate + NADPH + H(+) [RHEA:24284]
Step 3 of 5: homoserine dehydrogenase (EC 1.1.1.3). Genes: CBF28_10055 (A0A430AYQ0)
  L-homoserine + NADP(+) = L-aspartate 4-semialdehyde + NADPH + H(+) [RHEA:15761]
Step 4 of 5: homoserine kinase (EC 2.7.1.39). Genes: thrB (CBF28_10060, A0A430AYR3)
  L-homoserine + ATP = O-phospho-L-homoserine + ADP + H(+) [RHEA:13985]
Step 5 of 5: threonine synthase (EC 4.2.3.1). Genes: CBF28_01085 (A0A430B909)
  O-phospho-L-homoserine + H2O = L-threonine + phosphate [RHEA:10840]
